# Biosynthesis of various antibiotics - Pseudomonas anuradhapurensis
KEGG pathway panh00998
Organism: Pseudomonas anuradhapurensis (Prokaryotes > Bacteria > other Gammaproteobacteria > Pseudomonas)
Genes are placed on KEGG's reference pathway by orthology. The organism may not use every step.
Class: Metabolism > Biosynthesis of other secondary metabolites

Reactions
* Anthraniloyl-CoA => 2-Methylquinolin-4-ol. Anthraniloyl-CoA + 2 Malonyl-CoA <=> 2-Methylquinolin-4-ol + 3 CO2 + 3 CoA (R12049, EC 2.3.1.-). Catalysed by acyl carrier protein: acpP (HU763_007690), HU763_024505.
* Phosphoenolpyruvate <=> 3-Phosphonopyruvate (R00661, EC 5.4.2.9). Catalysed by phosphoenolpyruvate phosphomutase: aepX (HU763_013985).
